L-histidine degradation into L-glutamate in Neobittarella massiliensis (ex Bilen et al. 2018)

Class: Amino-acid degradation. Proteins placed by automatic annotation (unreviewed entries).

Sub-pathway: N-formimidoyl-L-glutamate from L-histidine
Step 1 of 3: histidine ammonia-lyase (EC 4.3.1.3). Genes: hutH (H8K20_12625, A0A8J6LUV8)
  L-histidine = trans-urocanate + NH4(+) [RHEA:21232]
Step 2 of 3: urocanate hydratase (EC 4.2.1.49). Genes: H8K20_12630 (A0A8J6IHK5)
  4-imidazolone-5-propanoate = trans-urocanate + H2O [RHEA:13101]
Step 3 of 3: imidazolonepropionase (EC 3.5.2.7). Genes: hutI (H8K20_12615, A0A8J6LZQ1)
  4-imidazolone-5-propanoate + H2O = N-formimidoyl-L-glutamate [RHEA:23660]
